Organism: Aspergillus parasiticus. Proteins placed by automatic annotation (unreviewed entries).

Sub-pathway: chorismate from D-erythrose 4-phosphate and phosphoenolpyruvate
Step 1 of 7: 3-deoxy-7-phosphoheptulonate synthase (EC 2.5.1.54). Genes: BDV34DRAFT_28978 (A0A5N6D3I1), BDV34DRAFT_232864 (A0A5N6D3W2)
  D-erythrose 4-phosphate + phosphoenolpyruvate + H2O = 7-phospho-2-dehydro-3-deoxy-D-arabino-heptonate + phosphate [RHEA:14717]
Step 6 of 7: 3-phosphoshikimate 1-carboxyvinyltransferase (EC 2.5.1.19); 3-dehydroquinate synthase (EC 4.2.3.4); 3-dehydroquinate dehydratase (EC 4.2.1.10); shikimate dehydrogenase (NADP(+)) (EC 1.1.1.25); shikimate kinase (EC 2.7.1.71). Genes: BDV34DRAFT_185483 (A0A5N6E1G6)
  3-phosphoshikimate + phosphoenolpyruvate = 5-O-(1-carboxyvinyl)-3-phosphoshikimate + phosphate [RHEA:21256]
  7-phospho-2-dehydro-3-deoxy-D-arabino-heptonate = 3-dehydroquinate + phosphate [RHEA:21968]
  3-dehydroquinate = 3-dehydroshikimate + H2O [RHEA:21096]
  shikimate + NADP(+) = 3-dehydroshikimate + NADPH + H(+) [RHEA:17737]
  shikimate + ATP = 3-phosphoshikimate + ADP + H(+) [RHEA:13121]
Step 7 of 7: chorismate synthase (EC 4.2.3.5). Genes: BDV34DRAFT_193168 (A0A5N6DQ98)
  5-O-(1-carboxyvinyl)-3-phosphoshikimate = chorismate + phosphate [RHEA:21020]

Not placed at a step:
Other members. Genes: BDV34DRAFT_212882 (A0A5N6DKX7)

Pathway: chorismate biosynthesis (metabolic intermediate biosynthesis) in Aspergillus parasiticus.
